MapMan bin: RNA biosynthesis > transcriptional regulation > transcription factor (FRS/FRF)
Species: Durio zibethinus
Database: MapMan bin assignment (PLAZA 5.0)
Identifier: 15.5.44
Parent bin: RNA biosynthesis > transcriptional regulation

Genes assigned to this bin (49):
Duzib001G0002 Duzib041G0699 Duzib052G0228 Duzib068G0868 Duzib114G0040 Duzib114G0119 Duzib114G0129 Duzib114G0589 Duzib116G0469 Duzib132G0605 Duzib132G0937 Duzib132G1229 Duzib133G0678 Duzib133G0982 Duzib138G0278 Duzib138G0768 Duzib138G1407 Duzib147G0739 Duzib150G1395 Duzib151G0593 Duzib151G0650 Duzib151G0801 Duzib151G0989 Duzib168G0153 Duzib168G0648
Duzib168G1072 Duzib170G0238 Duzib170G0251 Duzib170G0988 Duzib175G0006 Duzib177G0080 Duzib192G0360 Duzib192G0770 Duzib205G0811 Duzib205G1238 Duzib211G0136 Duzib211G0444 Duzib212G0046 Duzib212G0630 Duzib212G0671 Duzib212G0964 Duzib235G0015 Duzib235G1514 Duzib248G0870 Duzib264G0092 Duzib268G0501 Duzib268G0773 Duzib268G1506 Duzib268G1533
